Leucopelargonidin and leucocyanidin biosynthesis

Organism: Actinidia chinensis
Source: Plant Reactome R-ACH-1119415

Inferred computationally, by protein orthology, from the curated rice pathway; names of forms and residue numbers follow that pathway's proteins.

Parent pathway: Secondary metabolism

Steps (the source gives no order):

1. dihydrokaempferol + NADPH + H+ + O2 -> dihydroquercetin + NADP+ + H2O
Equation: dihydrokaempferol + NADPH + H+ + O2 → dihydroquercetin + NADP+ + H2O
Takes place in: cytosol
Catalyst: Homologues of flavonoid-3-hydroxylase (LOC_OS10G16974.1), flavonoid 3'-monooxygenase activity (EC 1.14.14.82)
Where:
  dihydroquercetin = (+)-taxifolin
  Homologues of flavonoid-3-hydroxylase (LOC_OS10G16974.1) = any of CEY00_Acc29324, CEY00_Acc18331

2. eriodictyol+O2+alpha-ketoglutarate->dihydroquercetin+CO2+succinate
Equation: eriodictyol + O2 + 2OG → dihydroquercetin + CO2 + SUCCA
Takes place in: cytosol
Catalyst: Homologues of Flavanone-3-hydroxylase, putative (LOC_Os04g56700.1), flavanone 3-dioxygenase activity (EC 1.14.11.9)
Where:
  2OG = 2-oxoglutarate(2-)
  SUCCA = succinate(2-)
  Homologues of Flavanone-3-hydroxylase, putative (LOC_Os04g56700.1) = any of CEY00_Acc01070, CEY00_Acc11906

Genes (4): CEY00_Acc01070, CEY00_Acc11906, CEY00_Acc18331, CEY00_Acc29324